GMP biosynthesis in Arthrobacter livingstonensis

Class: Purine metabolism. Proteins placed by automatic annotation (unreviewed entries).

Sub-pathway: GMP from XMP (L-Gln route)
Step 1 of 1: GMP synthase (glutamine-hydrolyzing) (EC 6.3.5.2). Genes: guaA (CVV68_10620, A0A2V5LBN8)
  XMP + L-glutamine + ATP + H2O = GMP + L-glutamate + AMP + diphosphate + 2 H(+) [RHEA:11680]
